A KEGG organism pathway
Organism: Neisseria mucosa FDAARGOS_260 (Prokaryotes > Bacteria > Betaproteobacteria > Neisseria)
Projected from a reference pathway through KEGG orthologs, so not all of it need apply to this organism.

Reaction sequence 1
1. D-Glucose 1-phosphate => dTDP-glucose. dTTP + D-Glucose 1-phosphate <=> Diphosphate + dTDP-glucose (R02328, EC 2.7.7.24). Catalysed by glucose-1-phosphate thymidylyltransferase: rfbA (A6J88_01390).
2. dTDP-glucose => dTDP-4-oxo-6-deoxy-D-glucose. dTDP-glucose <=> dTDP-4-oxo-6-deoxy-D-glucose + H2O (R06513, EC 4.2.1.46). Catalysed by dTDP-glucose 4,6-dehydratase: rfbB (A6J88_01385).
3. dTDP-4-oxo-6-deoxy-D-glucose <=> dTDP-4-dehydro-beta-L-rhamnose (R06514, EC 5.1.3.13). Catalysed by dTDP-4-dehydrorhamnose 3,5-epimerase: rfbC (A6J88_13320).
4. dTDP-4-dehydro-beta-L-rhamnose => dTDP-L-rhamnose. dTDP-L-rhamnose + NADP+ <=> dTDP-4-dehydro-beta-L-rhamnose + NADPH + H+ (R02777, EC 1.1.1.133). Catalysed by dTDP-4-dehydrorhamnose reductase: rfbD (A6J88_11985).

Further reactions
D-Glucose 1-phosphate <=> D-Glucose 6-phosphate (R08639, EC 5.4.2.2). Catalysed by phosphomannomutase / phosphoglucomutase: A6J88_11915.
1D-myo-Inositol 3-phosphate => myo-Inositol. 1D-myo-Inositol 3-phosphate + H2O <=> myo-Inositol + Orthophosphate (R01187, EC 3.1.3.25). Catalysed by myo-inositol-1(or 4)-monophosphatase: A6J88_07290, A6J88_05550.
D-Glucose => D-Glucose 6-phosphate. ATP + D-Glucose <=> ADP + D-Glucose 6-phosphate (R00299, EC 2.7.1.2). Catalysed by glucokinase: A6J88_00070.

Compounds on the reference map, across all species
D-Glucose; D-Glucose 6-phosphate; D-Glucose 1-phosphate; myo-Inositol; Streptomycin; dTDP-4-dehydro-beta-L-rhamnose; 2,4,6/3,5-Pentahydroxycyclohexanone; dTDP-glucose; Streptidine 6-phosphate; Streptomycin 6-phosphate; 1-Amino-1-deoxy-scyllo-inositol; Dihydrostreptomycin 6-phosphate; 1-Amino-1-deoxy-scyllo-inositol 4-phosphate; 1-Guanidino-1-deoxy-scyllo-inositol 4-phosphate; 1D-1-Guanidino-3-amino-1,3-dideoxy-scyllo-inositol; dTDP-L-rhamnose; dTDP-L-dihydrostreptose; 1D-myo-Inositol 3-phosphate; 1-Guanidino-1-deoxy-scyllo-inositol; 1D-1-Guanidino-1-deoxy-3-dehydro-scyllo-inositol; O-(1->4)-alpha-L-Dihydrostreptosyl-streptidine 6-phosphate; NDP-N-methyl-L-glucosamine; N1-Amidinostreptamine 6-phosphate; dTDP-4-oxo-6-deoxy-D-glucose

Name of this pathway: Streptomycin biosynthesis - Neisseria mucosa FDAARGOS_260
KEGG pathway nsi00521
Class: Metabolism > Biosynthesis of other secondary metabolites

Streptomycin is an aminocyclitol-aminoglycoside antibiotic produced by Streptomyces griseus. Streptomycin consists of aminocyclitol (streptidine), 6-deoxyhexose (streptose), and N-methyl-L-glucosamine moieties, which are formed by independent biosynthetic pathways. All of the moieties are derived from D-glucose. The streptidine moiety is synthesized via myo-inositol, which is then oxidized at C-1 and transaminated to give scyllo-inosamine. After phosphorylation, the compound is transamidinated by arginine. The same procedure is repeated at the C-3 position. The streptose moiety is made from D-glucose via a dTDP-glucose pathway. The exact biosynthetic route for the N-methyl-L-glucosamine moiety is unknown, though the biosynthetic gene cluster have been proposed.

Modules complete in this genome
dTDP-L-Rha biosynthesis, Glc-1P => dTDP-L-Rha (M00793)

Related pathways
Polyketide sugar unit biosynthesis
